Protoheme degradation in Phasianus colchicus

Class: Porphyrin-containing compound metabolism. Proteins placed by automatic annotation (unreviewed entries).

Member: biliverdin reductase (EC 1.3.1.24). Genes: BLVRA (A0A669QM24)
  (4Z,15Z)-bilirubin IXalpha + NAD(+) = biliverdin IXalpha + NADH + H(+) [RHEA:15797]
  (4Z,15Z)-bilirubin IXalpha + NADP(+) = biliverdin IXalpha + NADPH + H(+) [RHEA:15793]
